Polyprenyl Metabolism in Jannaschia helgolandensis DSM 14858
Subsystem of EMBL GEMs Jannaschia helgolandensis DSM 14858, a genome-scale metabolic model of Jannaschia helgolandensis DSM 14858. It holds 5 reactions and 2 genes.
The model file names no subsystems; reactions are grouped by the subsystem or pathway that their identifiers have in BiGG, VMH, KEGG or MetaCyc, so a group may be only a fragment of its pathway.

- Farnesyl diphosphate + 7 Isopentenyl diphosphate → 7 Diphosphate + (E,E,E,E,E,E,E,Z,Z) Decaprenyl diphosphate in the cytosol. DCPDPS, no gene assigned.
- Isopentenyl diphosphate + (E,E,E,E,E,E,E,Z,Z) Decaprenyl diphosphate → Diphosphate + Undecaprenyl diphosphate in the cytosol. UDPDPS2, encoded by uppS.
- Farnesyl diphosphate + 7 Isopentenyl diphosphate → 7 Diphosphate + All trans Decaprenyl diphosphate in the cytosol. Decaprenyl synthase (EC 2.5.1.91), encoded by uppS.
- Isopentenyl diphosphate + All trans Decaprenyl diphosphate → Diphosphate + Undecaprenyl diphosphate in the cytosol. Undecaprenyl-diphosphate synthase, encoded by uppS.
- 2-C-methyl-D-erythritol 2,4-cyclodiphosphate + H+ → 1-hydroxy-2-methyl-2-(E)-butenyl 4-diphosphate + H2O in the cytosol. 2C-methyl-D-erythritol 2,4 cyclodiphosphate dehydratase, encoded by ispG.

Genes: uppS, ispG